A KEGG organism pathway
Organism: Propionibacterium acidifaciens (Prokaryotes > Bacteria > Actinomycetota > Propionibacterium)
Genes are placed on KEGG's reference pathway by orthology. The organism may not use every step.

Reaction sequence 1
Step 1: beta-D-Glucose 6-phosphate => D-Glucono-1,5-lactone 6-phosphate. beta-D-Glucose 6-phosphate + NADP+ <=> D-Glucono-1,5-lactone 6-phosphate + NADPH + H+ (R02736, EC 1.1.1.363, 1.1.1.49). Catalysed by glucose-6-phosphate 1-dehydrogenase: EGX94_10155. Alternatively: beta-D-Glucose 6-phosphate + NAD+ <=> D-Glucono-1,5-lactone 6-phosphate + NADH + H+ (R10907, EC 1.1.1.363). Catalysed by glucose-6-phosphate 1-dehydrogenase: EGX94_10155.
Step 2: D-Glucono-1,5-lactone 6-phosphate => 6-Phospho-D-gluconate. D-Glucono-1,5-lactone 6-phosphate + H2O <=> 6-Phospho-D-gluconate (R02035, EC 3.1.1.31). Catalysed by 6-phosphogluconolactonase: pgl (EGX94_10145); 6-phosphogluconolactonase: EGX94_07440.
Step 3: 6-Phospho-D-gluconate => D-Ribulose 5-phosphate. 6-Phospho-D-gluconate + NADP+ <=> D-Ribulose 5-phosphate + CO2 + NADPH + H+ (R01528, EC 1.1.1.44). Catalysed by 6-phosphogluconate dehydrogenase: gndA (EGX94_11370). Alternatively: 6-Phospho-D-gluconate + NAD+ <=> D-Ribulose 5-phosphate + CO2 + NADH + H+ (R10221, EC 1.1.1.343). Catalysed by 6-phosphogluconate dehydrogenase: gndA.
Step 4: D-Ribulose 5-phosphate <=> D-Xylulose 5-phosphate (R01529, EC 5.1.3.1). Catalysed by ribulose-phosphate 3-epimerase: rpe (EGX94_12865).
Step 5: From the product of step 3: D-Ribulose 5-phosphate <=> D-Ribose 5-phosphate. D-Ribose 5-phosphate <=> D-Ribulose 5-phosphate (R01056, EC 5.3.1.6). Catalysed by ribose 5-phosphate isomerase B: EGX94_08870.
Step 6: D-Ribose 5-phosphate + D-Xylulose 5-phosphate <=> Sedoheptulose 7-phosphate + D-Glyceraldehyde 3-phosphate. Sedoheptulose 7-phosphate + D-Glyceraldehyde 3-phosphate <=> D-Ribose 5-phosphate + D-Xylulose 5-phosphate (R01641, EC 2.2.1.1). Catalysed by transketolase: EGX94_03385, EGX94_09285, EGX94_09290.
Step 7: Sedoheptulose 7-phosphate + D-Glyceraldehyde 3-phosphate <=> D-Erythrose 4-phosphate + D-Fructose 6-phosphate (R08575, EC 2.2.1.2). Catalysed by transaldolase: EGX94_01685, EGX94_12325.
Step 8: D-Erythrose 4-phosphate + D-Xylulose 5-phosphate <=> D-Fructose 6-phosphate + D-Glyceraldehyde 3-phosphate. D-Fructose 6-phosphate + D-Glyceraldehyde 3-phosphate <=> D-Erythrose 4-phosphate + D-Xylulose 5-phosphate (R01067, EC 2.2.1.1). Catalysed by transketolase: EGX94_03385, EGX94_09285, EGX94_09290.
Step 9: D-Fructose 6-phosphate <=> alpha-D-Glucose 6-phosphate. alpha-D-Glucose 6-phosphate <=> D-Fructose 6-phosphate (R13199, EC 5.3.1.9). Catalysed by glucose-6-phosphate isomerase: EGX94_07735.
Step 10: alpha-D-Glucose 6-phosphate <=> beta-D-Glucose 6-phosphate (R02739, EC 5.3.1.9). Catalysed by glucose-6-phosphate isomerase: EGX94_07735.

Reaction sequence 2 (genes listed for only part of it)
Step 1: D-Ribulose 5-phosphate + Formaldehyde <=> D-arabino-Hex-3-ulose 6-phosphate. Reaction R05338. No gene is listed for this step.
Step 2: D-arabino-Hex-3-ulose 6-phosphate <=> D-Fructose 6-phosphate. Reaction R05339. No gene is listed for this step.
Step 3: D-Fructose 6-phosphate => D-Fructose 1,6-bisphosphate. ATP + D-Fructose 6-phosphate <=> ADP + D-Fructose 1,6-bisphosphate (R00756, EC 2.7.1.11). Catalysed by 6-phosphofructokinase 1: EGX94_06655; 6-phosphofructokinase 2: EGX94_05050; ATP-dependent phosphofructokinase / diphosphate-dependent phosphofructokinase: EGX94_11460.
Step 4: D-Fructose 1,6-bisphosphate <=> D-Glyceraldehyde 3-phosphate. D-Fructose 1,6-bisphosphate <=> Glycerone phosphate + D-Glyceraldehyde 3-phosphate (R01068, EC 4.1.2.13). Catalysed by fructose-bisphosphate aldolase, class I: EGX94_06395; fructose-bisphosphate aldolase, class II: EGX94_04620, EGX94_04900, EGX94_05430.

Further reactions
* 2-Dehydro-3-deoxy-6-phospho-D-gluconate <=> D-Glyceraldehyde 3-phosphate + Pyruvate (R05605, EC 4.1.2.14). Catalysed by 2-dehydro-3-deoxyphosphogluconate aldolase / (4S)-4-hydroxy-2-oxoglutarate aldolase: EGX94_07725, eda (EGX94_13085).
* D-Ribose 5-phosphate <=> 5-Phospho-alpha-D-ribose 1-diphosphate. ATP + D-Ribose 5-phosphate <=> AMP + 5-Phospho-alpha-D-ribose 1-diphosphate (R01049, EC 2.7.6.1). Catalysed by ribose-phosphate pyrophosphokinase: EGX94_03815, EGX94_06855.
* 2-Dehydro-3-deoxy-D-gluconate => 2-Dehydro-3-deoxy-6-phospho-D-gluconate. ATP + 2-Dehydro-3-deoxy-D-gluconate <=> ADP + 2-Dehydro-3-deoxy-6-phospho-D-gluconate (R01541, EC 2.7.1.45). Catalysed by 2-dehydro-3-deoxygluconokinase: EGX94_00775, EGX94_01600, EGX94_13090.
* D-Fructose 6-phosphate <=> D-Fructose 1,6-bisphosphate. Diphosphate + D-Fructose 6-phosphate <=> Orthophosphate + D-Fructose 1,6-bisphosphate (R00764, EC 2.7.1.90). Catalysed by diphosphate-dependent phosphofructokinase: EGX94_12200; ATP-dependent phosphofructokinase / diphosphate-dependent phosphofructokinase: EGX94_11460.
* alpha-D-Glucose 6-phosphate <=> beta-D-Fructose 6-phosphate (R02740, EC 5.3.1.9). Catalysed by glucose-6-phosphate isomerase: EGX94_07735.
* D-Ribose <=> D-Ribose 5-phosphate. ATP + D-Ribose <=> ADP + D-Ribose 5-phosphate (R01051, EC 2.7.1.15). Catalysed by ribokinase: EGX94_05820.
* alpha-D-Ribose 1-phosphate <=> D-Ribose 5-phosphate (R01057, EC 5.4.2.2). Catalysed by phosphoglucomutase: EGX94_00165.
* Deoxyribose <=> 2-Deoxy-D-ribose 5-phosphate. 2-Deoxy-D-ribose 5-phosphate + ADP <=> Deoxyribose + ATP (R02750, EC 2.7.1.15). Catalysed by ribokinase: EGX94_05820.

Other genes on the map
* rpiB (EGX94_06140): ribose 5-phosphate isomerase

This pathway is Pentose phosphate pathway - Propionibacterium acidifaciens.
KEGG pathway pacd00030
Class: Metabolism > Carbohydrate metabolism

Modules complete in this genome
* Glucuronate degradation, glucuronate => pyruvate + glyceraldehyde-3P (M00061)
* Pentose phosphate pathway (Pentose phosphate cycle) (M00004)
* PRPP biosynthesis, ribose-5P => PRPP (M00005)
* Pentose phosphate pathway, oxidative phase, glucose-6P => ribulose-5P (M00006)
* Pentose phosphate pathway, non-oxidative phase, fructose-6P => ribose-5P (M00007)
